Organism: Ophiocordyceps sinensis. Proteins placed by automatic annotation (unreviewed entries).

Other members. Genes: G6O67_002092 (A0A8H4PTK3)

Pathway: L-lysine degradation via saccharopine pathway (amino-acid degradation) in Ophiocordyceps sinensis.
